One subsystem of EMBL GEMs Moorella thermoacetica ATCC 39073, a genome-scale metabolic model of Moorella thermoacetica ATCC 39073: 67 reactions and 43 genes.
The model file names no subsystems; reactions are grouped by the subsystem or pathway that their identifiers have in BiGG, VMH, KEGG or MetaCyc, so a group may be only a fragment of its pathway.

1. Adenylate kinase, EC 2.7.4.3
   AMP + ATP ⇌ 2 ADP  (cytosol)
   Genes: YP_431264.1

2. Adentylate kinase (GTP), EC 2.7.4.4
   AMP + GTP ⇌ ADP + GDP  (cytosol)
   Genes: YP_430934.1

3. Adenylate cyclase, EC 4.6.1.1
   ATP → CAMP + Diphosphate  (cytosol)
   Genes: YP_429768.1

4. 3',5'-cyclic-nucleotide phosphodiesterase, EC 3.1.4.53
   CAMP + H2O → AMP + H+  (cytosol)
   Genes: YP_429223.1

5. ADPribose diphosphatase, EC 3.6.1.13
   ADPribose + H2O → AMP + 2 H+ + Alpha-D-Ribose 5-phosphate  (cytosol)
   Genes: YP_430356.1

6. ATP amine hydrolysis (spontaneous), EC 3.5.4.18
   ATP + H+ + H2O → ITP + Ammonium  (cytosol)
   Genes: none (spontaneous)

7. Nucleoside-triphosphatase (ITP), EC 3.6.1.5
   H2O + ITP → H+ + IDP + Phosphate  (cytosol)
   Genes: YP_429773.1

8. Nucleoside triphosphate pyrophosphorylase (itp), EC 3.6.1.8
   H2O + ITP → H+ + IMP + Diphosphate  (cytosol)
   Genes: YP_428966.1 or YP_429393.1

9. Cytosine deaminase, EC 3.5.4.1
   Cytosine + H+ + H2O → Ammonium + Uracil  (cytosol)
   Genes: YP_428908.1 or YP_429334.1

10. Deoxyuridine phosphorylase, EC 2.4.2.4
   Deoxyuridine + Phosphate ⇌ 2-Deoxy-D-ribose 1-phosphate + Uracil  (cytosol)
   Genes: YP_431105.1

11. Purine-nucleoside phosphorylase (Deoxyinosine), EC 2.4.2.4
   Deoxyinosine + Phosphate ⇌ 2-Deoxy-D-ribose 1-phosphate + Hypoxanthine  (cytosol)

12. Thymidine phosphorylase, EC 2.4.2.4
   Phosphate + Thymidine ⇌ 2-Deoxy-D-ribose 1-phosphate + Thymine  (cytosol)
   Genes: YP_431105.1

13. Hypoxanthine dehydrogenase, EC 1.17.1.4
   H2O + Hypoxanthine + NAD+ → H+ + NADH + Xanthine  (cytosol)
   Genes: YP_430083.1 or YP_430842.1 or YP_430845.1 or (YP_430799.1 and YP_430800.1 and YP_430801.1)

14. Xanthine dehydrogenase, EC 1.17.1.4
   H2O + NAD+ + Xanthine → H+ + NADH + Urate  (cytosol)
   Genes: YP_430083.1 or YP_430842.1 or YP_430845.1 or (YP_430799.1 and YP_430800.1 and YP_430801.1)

15. Xanthine phosphoribosyltransferase, EC 2.4.2.8
   5-Phospho-alpha-D-ribose 1-diphosphate + Xanthine → Diphosphate + Xanthosine 5'-phosphate  (cytosol)
   Genes: YP_429581.1

16. Hypoxanthine phosphoribosyltransferase (Hypoxanthine), EC 2.4.2.8
   Hypoxanthine + 5-Phospho-alpha-D-ribose 1-diphosphate → IMP + Diphosphate  (cytosol)
   Genes: YP_430941.1

17. Pyrimidine-nucleoside phosphorylase (uracil), EC 2.4.2.3
   Phosphate + Uridine ⇌ Alpha-D-Ribose 1-phosphate + Uracil  (cytosol)
   Genes: YP_431105.1

18. Purine-nucleoside phosphorylase (Adenosine), EC 2.4.2.1
   Adenosine + Phosphate ⇌ Adenine + Alpha-D-Ribose 1-phosphate  (cytosol)

19. Adenine deaminase, EC 3.5.4.2
   Adenine + H+ + H2O → Hypoxanthine + Ammonium  (cytosol)
   Genes: YP_429337.1

20. Uracil phosphoribosyltransferase, EC 2.4.2.9
   5-Phospho-alpha-D-ribose 1-diphosphate + Uracil → Diphosphate + UMP  (cytosol)
   Genes: YP_429738.1

21. UMP kinase, EC 2.7.4.4
   ATP + UMP ⇌ ADP + UDP  (cytosol)
   Genes: YP_429891.1 or YP_430187.1

22. Cytidine deaminase, EC 3.5.4.5
   Cytidine + H+ + H2O → Ammonium + Uridine  (cytosol)
   Genes: YP_429472.1

23. Cytidylate kinase (CMP), EC 2.7.4.25
   ATP + CMP ⇌ ADP + CDP  (cytosol)
   Genes: YP_430187.1

24. Nucleoside-diphosphate kinase (ATP:CDP), EC 2.7.4.6
   ATP + CDP ⇌ ADP + CTP  (cytosol)
   Genes: YP_428988.1

25. Nucleoside-triphosphatase (CTP), EC 3.6.1.5
   CTP + H2O → CDP + H+ + Phosphate  (cytosol)
   Genes: YP_429773.1

26. Ribonucleoside-diphosphate reductase (CDP), EC 1.17.4.1
   CDP + Reduced thioredoxin → DCDP + H2O + Oxidized thioredoxin  (cytosol)
   Genes: YP_429994.1 or YP_430518.1

27. Cytidylate kinase (dCMP), EC 2.7.4.25
   ATP + DCMP ⇌ ADP + DCDP  (cytosol)
   Genes: YP_430187.1

28. Nucleoside-diphosphate kinase (ATP:dCDP), EC 2.7.4.6
   ATP + DCDP ⇌ ADP + DCTP  (cytosol)
   Genes: YP_428988.1

29. Nucleoside triphosphate pyrophosphorylase (dctp), EC 3.6.1.65
   DCTP + H2O → DCMP + H+ + Diphosphate  (cytosol)
   Genes: YP_428966.1 or YP_429471.1

30. Nucleoside triphosphate pyrophosphorylase (ctp), EC 3.6.1.8
   CTP + H2O → CMP + H+ + Diphosphate  (cytosol)
   Genes: YP_428966.1 or YP_429471.1

31. Ribonucleoside triphosphate reductase  CTP, EC 1.17.4.2
   CTP + Reduced thioredoxin → DCTP + H2O + Oxidized thioredoxin  (cytosol)
   Genes: YP_430302.1

32. Deoxycytidine deaminase, EC 3.5.4.5
   Deoxycytidine + H+ + H2O → Deoxyuridine + Ammonium  (cytosol)
   Genes: YP_429472.1

33. Diguanylate cyclase
   2 GTP → 2 Diphosphate + Cyclic diguanosine monophosphate  (cytosol)
   Genes: YP_429101.1 or YP_429223.1 or YP_429394.1 or YP_429552.1 or YP_429687.1 or YP_429997.1 or YP_430324.1 or YP_430980.1 or YP_430981.1 or YP_430983.1

34. GTP amine hydrolysis (spontaneous)
   GTP + H+ + H2O → Ammonium + XTP  (cytosol)
   Genes: none (spontaneous)

35. Nucleoside triphosphate pyrophosphorylase (xtp), EC 3.6.1.66
   H2O + XTP → H+ + Diphosphate + Xanthosine 5'-phosphate  (cytosol)
   Genes: YP_429393.1

36. Guanine phosphoribosyltransferase, EC 2.4.2.8
   Guanine + 5-Phospho-alpha-D-ribose 1-diphosphate → GMP + Diphosphate  (cytosol)
   Genes: YP_430941.1

37. Guanylate kinase (GMP:ATP), EC 2.7.4.8
   ATP + GMP ⇌ ADP + GDP  (cytosol)
   Genes: YP_430934.1

38. Linear diguanylate phosphodiesterase
   H2O + 5-Phosphoguanylyl(3->5)guanosine → 2 GMP + H+  (cytosol)

39. Nucleoside-diphosphate kinase (ATP:GDP), EC 2.7.4.6
   ATP + GDP ⇌ ADP + GTP  (cytosol)
   Genes: YP_428988.1

40. Nucleoside-diphosphate kinase (ATP:UDP), EC 2.7.4.6
   ATP + UDP ⇌ ADP + UTP  (cytosol)
   Genes: YP_428988.1

41. Nucleoside triphosphate pyrophosphorylase (utp), EC 3.6.1.8
   H2O + UTP → H+ + Diphosphate + UMP  (cytosol)
   Genes: YP_428966.1

42. Ribonucleoside triphosphate reductase  UTP, EC 1.17.4.2
   Reduced thioredoxin + UTP → DUTP + H2O + Oxidized thioredoxin  (cytosol)
   Genes: YP_430302.1

43. Nucleoside-diphosphate kinase (ATP:dUDP), EC 2.7.4.6
   ATP + DUDP ⇌ ADP + DUTP  (cytosol)
   Genes: YP_428988.1

44. Nicotinate-nucleotide adenylyltransferase, EC 2.7.7.18
   ATP + H+ + Nicotinate D-ribonucleotide ⇌ Deamino-NAD+ + Diphosphate  (cytosol)
   Genes: YP_429437.1

45. Nucleoside-triphosphatase (GTP), EC 3.6.5.6
   GTP + H2O → GDP + H+ + Phosphate  (cytosol)
   Genes: YP_429773.1

46. Nucleoside triphosphate pyrophosphorylase (gtp), EC 3.6.1.8
   GTP + H2O → GMP + H+ + Diphosphate  (cytosol)
   Genes: YP_428966.1

47. Nucleoside triphosphate pyrophosphorylase (atp), EC 3.6.1.8
   ATP + H2O → AMP + H+ + Diphosphate  (cytosol)
   Genes: YP_428966.1

48. Ribonucleoside-diphosphate reductase (ADP), EC 1.17.4.1
   ADP + Reduced thioredoxin → DADP + H2O + Oxidized thioredoxin  (cytosol)
   Genes: YP_429994.1 or YP_430518.1

49. Deoxyadenylate kinase, EC 2.7.4.3
   ATP + DAMP ⇌ ADP + DADP  (cytosol)
   Genes: YP_430219.1 or YP_431264.1

50. Nucleoside-diphosphate kinase (ATP:dADP), EC 2.7.4.6
   ATP + DADP ⇌ ADP + DATP  (cytosol)
   Genes: YP_428988.1

51. DATP amine hydrolysis (spontaneous)
   DATP + H+ + H2O → DITP + Ammonium  (cytosol)
   Genes: none (spontaneous)

52. Nucleoside triphosphate pyrophosphorylase (ditp), EC 3.6.1.66
   DITP + H2O → DIMP + H+ + Diphosphate  (cytosol)
   Genes: YP_428966.1 or YP_429393.1

53. 5'-nucleotidase (dIMP)
   DIMP + H2O → Deoxyinosine + Phosphate  (cytosol)

54. Nucleoside triphosphate pyrophosphorylase (datp), EC 3.6.1.19
   DATP + H2O → DAMP + H+ + Diphosphate  (cytosol)
   Genes: YP_428966.1

55. Ribonucleoside-diphosphate reductase (GDP), EC 1.17.4.1
   GDP + Reduced thioredoxin → DGDP + H2O + Oxidized thioredoxin  (cytosol)
   Genes: YP_429994.1 or YP_430518.1

56. Deoxyguanylate kinase (dGMP:ATP), EC 2.7.4.8
   ATP + DGMP ⇌ ADP + DGDP  (cytosol)
   Genes: YP_430934.1

57. Nucleoside-diphosphate kinase (ATP:dGDP), EC 2.7.4.6
   ATP + DGDP ⇌ ADP + DGTP  (cytosol)
   Genes: YP_428988.1

58. Nucleoside triphosphate pyrophosphorylase (dgtp), EC 3.6.1.19
   DGTP + H2O → DGMP + H+ + Diphosphate  (cytosol)
   Genes: YP_428966.1

59. Nucleoside triphosphate tripolyhydrolase, EC 3.1.5.1
   DGTP + H2O → Deoxyguanosine + Inorganic triphosphate  (cytosol)
   Genes: YP_429495.1

60. Ribonucleoside-diphosphate reductase (UDP), EC 1.17.4.1
   Reduced thioredoxin + UDP → DUDP + H2O + Oxidized thioredoxin  (cytosol)
   Genes: YP_429994.1 or YP_430518.1

61. Uridylate kinase (dUMP), EC 2.7.4.9
   ATP + DUMP ⇌ ADP + DUDP  (cytosol)
   Genes: YP_428924.1 or YP_429891.1 or YP_430187.1

62. Ribonucleoside triphosphate reductase  ATP, EC 1.17.4.2
   ATP + Reduced thioredoxin → DATP + H2O + Oxidized thioredoxin  (cytosol)
   Genes: YP_430302.1

63. Ribonucleoside triphosphate reductase  GTP, EC 1.17.4.2
   GTP + Reduced thioredoxin → DGTP + H2O + Oxidized thioredoxin  (cytosol)
   Genes: YP_430302.1

64. Thymidylate synthase, EC 2.1.1.45
   DUMP + 5,10-Methylenetetrahydrofolate → 7,8-Dihydrofolate + DTMP  (cytosol)
   Genes: YP_431307.1

65. DTMP kinase, EC 2.7.4.9
   ATP + DTMP ⇌ ADP + DTDP  (cytosol)
   Genes: YP_428924.1

66. Nucleoside-diphosphate kinase (ATP:dTDP), EC 2.7.4.6
   ATP + DTDP ⇌ ADP + DTTP  (cytosol)
   Genes: YP_428988.1

67. Nucleoside triphosphate pyrophosphorylase (dttp), EC 3.6.1.19
   DTTP + H2O → DTMP + H+ + Diphosphate  (cytosol)
   Genes: YP_428966.1

Genes: YP_429337.1, YP_431264.1, YP_430934.1, YP_429768.1, YP_430356.1, YP_428908.1, YP_429334.1, YP_429472.1, YP_430187.1, YP_430219.1, YP_429101.1, YP_429223.1, YP_429394.1, YP_429552.1, YP_429687.1, YP_429997.1, YP_430324.1, YP_430980.1, YP_430981.1, YP_430983.1, YP_428924.1, YP_431105.1, YP_430941.1, YP_430083.1, YP_430842.1, YP_430845.1, YP_430799.1, YP_430800.1, YP_430801.1, YP_428988.1, YP_429437.1, YP_429773.1, YP_428966.1, YP_429393.1, YP_429471.1, YP_429495.1, YP_429994.1, YP_430518.1, YP_430302.1, YP_431307.1, YP_429891.1, YP_429738.1, YP_429581.1

Subsystem: Nucleotide Salvage Pathway